Organism: Rattus norvegicus (translated from human by orthology)
Evidence: text mining, prediction, high-throughput screens or automatic expansion of pathway diagrams; not curated as such by hand

Text-mined or predicted regulation:
1. Transcription factors without a cited paper, each regulates transcription of [this gene product]: Maff [ENCODE-proximal]

Target: A6JSD0
Identifier: A6JSD0